Glycerolipid metabolism in Takifugu rubripes (part 1 of 2)

Class: Lipid metabolism. Proteins placed by automatic annotation (unreviewed entries).

Member: diacylglycerol kinase (ATP) (EC 2.7.1.107). Genes: dgke (A0A674MCD3)
  a 1,2-diacyl-sn-glycerol + ATP = a 1,2-diacyl-sn-glycero-3-phosphate + ADP + H(+) [RHEA:10272]
  1,2-di-(9Z-octadecenoyl)-sn-glycerol + ATP = 1,2-di-(9Z-octadecenoyl)-sn-glycero-3-phosphate + ADP + H(+) [RHEA:40327]
Member: diacylglycerol kinase (ATP) (EC 2.7.1.107); ceramide kinase (EC 2.7.1.138); acylglycerol kinase (EC 2.7.1.94). Genes: agk (A0A674NWX1)
  a 1,2-diacyl-sn-glycerol + ATP = a 1,2-diacyl-sn-glycero-3-phosphate + ADP + H(+) [RHEA:10272]
  1,2-di-(9Z-octadecenoyl)-sn-glycerol + ATP = 1,2-di-(9Z-octadecenoyl)-sn-glycero-3-phosphate + ADP + H(+) [RHEA:40327]
  a 2-acylglycerol + ATP = a 2-acyl-sn-glycerol 3-phosphate + ADP + H(+) [RHEA:39847]
  1-hexadecanoyl-sn-glycerol + ATP = 1-hexadecanoyl-sn-glycero-3-phosphate + ADP + H(+) [RHEA:43308]
  N-(hexanoyl)sphing-4-enine + ATP = N-hexanoylsphing-4-enine 1-phosphate + ADP + H(+) [RHEA:43312]
  2-(5Z,8Z,11Z,14Z-eicosatetraenoyl)-glycerol + ATP = 2-(5Z,8Z,11Z,14Z-eicosatetraenoyl)-sn-glycero-3-phosphate + ADP + H(+) [RHEA:43316]
  1-(9Z-octadecenoyl)-sn-glycerol + ATP = 1-(9Z-octadecenoyl)-sn-glycero-3-phosphate + ADP + H(+) [RHEA:41079]
  a 1-acyl-sn-glycerol + ATP = a 1-acyl-sn-glycero-3-phosphate + ADP + H(+) [RHEA:33747]
  1-(5Z,8Z,11Z,14Z-eicosatetraenoyl)-sn-glycerol + ATP = 1-(5Z,8Z,11Z,14Z-eicosatetraenoyl)-sn-glycero-3-phosphate + ADP + H(+) [RHEA:43328]
  an N-acylsphing-4-enine + ATP = an N-acylsphing-4-enine 1-phosphate + ADP + H(+) [RHEA:17929]
  a monoacylglycerol + ATP = a monoacyl-sn-glycero-3-phosphate + ADP + H(+) [RHEA:19293]
Member: diacylglycerol kinase (ATP) (EC 2.7.1.107). Genes: dgkg (A0A674M9C7), dgkab (A0A6D2XGU2)
  a 1,2-diacyl-sn-glycerol + ATP = a 1,2-diacyl-sn-glycero-3-phosphate + ADP + H(+) [RHEA:10272]
  1,2-di-(9Z-octadecenoyl)-sn-glycerol + ATP = 1,2-di-(9Z-octadecenoyl)-sn-glycero-3-phosphate + ADP + H(+) [RHEA:40327]
  1-octadecanoyl-2-(5Z,8Z,11Z,14Z-eicosatetraenoyl)-sn-glycerol + ATP = 1-octadecanoyl-2-(5Z,8Z,11Z,14Z-eicosatetraenoyl)-sn-glycero-3-phosphate + ADP + H(+) [RHEA:40323]
  1,2-didecanoyl-sn-glycerol + ATP = 1,2-didecanoyl-sn-glycero-3-phosphate + ADP + H(+) [RHEA:43428]
Member: diacylglycerol kinase (ATP) (EC 2.7.1.107); alkylglycerol kinase (EC 2.7.1.93). Genes: LOC101068375 (A0A674MNT1)
  a 1,2-diacyl-sn-glycerol + ATP = a 1,2-diacyl-sn-glycero-3-phosphate + ADP + H(+) [RHEA:10272]
  1,2-di-(9Z-octadecenoyl)-sn-glycerol + ATP = 1,2-di-(9Z-octadecenoyl)-sn-glycero-3-phosphate + ADP + H(+) [RHEA:40327]
  1-octadecanoyl-2-(5Z,8Z,11Z,14Z-eicosatetraenoyl)-sn-glycerol + ATP = 1-octadecanoyl-2-(5Z,8Z,11Z,14Z-eicosatetraenoyl)-sn-glycero-3-phosphate + ADP + H(+) [RHEA:40323]
  1,2-didecanoyl-sn-glycerol + ATP = 1,2-didecanoyl-sn-glycero-3-phosphate + ADP + H(+) [RHEA:43428]
  a 1-O-alkyl-sn-glycerol + ATP = a 1-O-alkyl-sn-glycero-3-phosphate + ADP + H(+) [RHEA:16937]
  1-O-hexadecyl-sn-glycerol + ATP = 1-O-hexadecyl-sn-glycero-3-phosphate + ADP + H(+) [RHEA:41672]
  1-O-hexadecyl-2-acetyl-sn-glycerol + ATP = 1-O-hexadecyl-2-acetyl-sn-glycero-3-phosphate + ADP + H(+) [RHEA:41676]
  1-O-alkyl-2-acyl-sn-glycerol + ATP = 1-O-alkyl-2-acyl-sn-glycero-3-phosphate + ADP + H(+) [RHEA:44072]
  1-O-hexadecyl-2-(5Z,8Z,11Z,14Z-eicosatetraenoyl)-sn-glycerol + ATP = 1-O-hexadecyl-2-(5Z,8Z,11Z,14Z-eicosatetraenoyl)-sn-glycero-3-phosphate + ADP + H(+) [RHEA:40403]
  1-hexadecanoyl-2-(9Z-octadecenoyl)-sn-glycerol + ATP = 1-hexadecanoyl-2-(9Z-octadecenoyl)-sn-glycero-3-phosphate + ADP + H(+) [RHEA:43416]
  1-O-hexadecyl-2-(9Z-octadecenoyl)-sn-glycerol + ATP = 1-O-hexadecyl-2-(9Z-octadecenoyl)-sn-glycero-3-phosphate + ADP + H(+) [RHEA:40407]
  1,2-di-(5Z,8Z,11Z,14Z)-eicosatetraenoyl-sn-glycerol + ATP = 1,2-di-(5Z,8Z,11Z,14Z)-eicosatetraenoyl-sn-glycero-3-phosphate + ADP + H(+) [RHEA:40351]
  1-hexadecanoyl-2-(5Z,8Z,11Z,14Z-eicosatetraenoyl)-sn-glycerol + ATP = 1-hexadecanoyl-2-(5Z,8Z,11Z,14Z-eicosatetraenoyl)-sn-glycero-3-phosphate + ADP + H(+) [RHEA:40335]
  1-eicosanoyl-2-(5Z,8Z,11Z,14Z)-eicosatetraenoyl-sn-glycerol + ATP = 1-eicosanoyl-2-(5Z,8Z,11Z,14Z)-eicosatetraenoyl-sn-glycero-3-phosphate + ADP + H(+) [RHEA:40331]
  1-(9Z-octadecenoyl)-2-hexadecanoyl-sn-glycerol + ATP = 1-(9Z)-octadecenoyl-2-hexadecanoyl-sn-glycero-3-phosphate + ADP + H(+) [RHEA:43420]
  1,2-ditetradecanoyl-sn-glycerol + ATP = 1,2-ditetradecanoyl-sn-glycero-3-phosphate + ADP + H(+) [RHEA:43444]
  1-octadecanoyl-2-(9Z-octadecenoyl)-sn-glycerol + ATP = 1-octadecanoyl-2-(9Z-octadecenoyl)-sn-glycero-3-phosphate + ADP + H(+) [RHEA:43424]
  1-octadecanoyl-2-(4Z,7Z,10Z,13Z,16Z,19Z-docosahexaenoyl)-sn-glycerol + ATP = 1-octadecanoyl-2-(4Z,7Z,10Z,13Z,16Z,19Z-docosahexaenoyl)-sn-glycero-3-phosphate + ADP + H(+) [RHEA:40359]
Member: diacylglycerol kinase (ATP) (EC 2.7.1.107); alkylglycerol kinase (EC 2.7.1.93). Genes: LOC101068375 (A0A674PCP0)
  a 1,2-diacyl-sn-glycerol + ATP = a 1,2-diacyl-sn-glycero-3-phosphate + ADP + H(+) [RHEA:10272]
  1,2-di-(9Z-octadecenoyl)-sn-glycerol + ATP = 1,2-di-(9Z-octadecenoyl)-sn-glycero-3-phosphate + ADP + H(+) [RHEA:40327]
  1-octadecanoyl-2-(5Z,8Z,11Z,14Z-eicosatetraenoyl)-sn-glycerol + ATP = 1-octadecanoyl-2-(5Z,8Z,11Z,14Z-eicosatetraenoyl)-sn-glycero-3-phosphate + ADP + H(+) [RHEA:40323]
  1,2-didecanoyl-sn-glycerol + ATP = 1,2-didecanoyl-sn-glycero-3-phosphate + ADP + H(+) [RHEA:43428]
  a 1-O-alkyl-sn-glycerol + ATP = a 1-O-alkyl-sn-glycero-3-phosphate + ADP + H(+) [RHEA:16937]
  1-O-hexadecyl-2-acetyl-sn-glycerol + ATP = 1-O-hexadecyl-2-acetyl-sn-glycero-3-phosphate + ADP + H(+) [RHEA:41676]
  1-O-hexadecyl-sn-glycerol + ATP = 1-O-hexadecyl-sn-glycero-3-phosphate + ADP + H(+) [RHEA:41672]
  1-O-alkyl-2-acyl-sn-glycerol + ATP = 1-O-alkyl-2-acyl-sn-glycero-3-phosphate + ADP + H(+) [RHEA:44072]
  1-O-hexadecyl-2-(5Z,8Z,11Z,14Z-eicosatetraenoyl)-sn-glycerol + ATP = 1-O-hexadecyl-2-(5Z,8Z,11Z,14Z-eicosatetraenoyl)-sn-glycero-3-phosphate + ADP + H(+) [RHEA:40403]
  1-hexadecanoyl-2-(9Z-octadecenoyl)-sn-glycerol + ATP = 1-hexadecanoyl-2-(9Z-octadecenoyl)-sn-glycero-3-phosphate + ADP + H(+) [RHEA:43416]
  1-O-hexadecyl-2-(9Z-octadecenoyl)-sn-glycerol + ATP = 1-O-hexadecyl-2-(9Z-octadecenoyl)-sn-glycero-3-phosphate + ADP + H(+) [RHEA:40407]
  1-eicosanoyl-2-(5Z,8Z,11Z,14Z)-eicosatetraenoyl-sn-glycerol + ATP = 1-eicosanoyl-2-(5Z,8Z,11Z,14Z)-eicosatetraenoyl-sn-glycero-3-phosphate + ADP + H(+) [RHEA:40331]
  1,2-di-(5Z,8Z,11Z,14Z)-eicosatetraenoyl-sn-glycerol + ATP = 1,2-di-(5Z,8Z,11Z,14Z)-eicosatetraenoyl-sn-glycero-3-phosphate + ADP + H(+) [RHEA:40351]
  1-hexadecanoyl-2-(5Z,8Z,11Z,14Z-eicosatetraenoyl)-sn-glycerol + ATP = 1-hexadecanoyl-2-(5Z,8Z,11Z,14Z-eicosatetraenoyl)-sn-glycero-3-phosphate + ADP + H(+) [RHEA:40335]
  1,2-ditetradecanoyl-sn-glycerol + ATP = 1,2-ditetradecanoyl-sn-glycero-3-phosphate + ADP + H(+) [RHEA:43444]
  1-octadecanoyl-2-(4Z,7Z,10Z,13Z,16Z,19Z-docosahexaenoyl)-sn-glycerol + ATP = 1-octadecanoyl-2-(4Z,7Z,10Z,13Z,16Z,19Z-docosahexaenoyl)-sn-glycero-3-phosphate + ADP + H(+) [RHEA:40359]
  1-octadecanoyl-2-(9Z-octadecenoyl)-sn-glycerol + ATP = 1-octadecanoyl-2-(9Z-octadecenoyl)-sn-glycero-3-phosphate + ADP + H(+) [RHEA:43424]
  1-(9Z-octadecenoyl)-2-hexadecanoyl-sn-glycerol + ATP = 1-(9Z)-octadecenoyl-2-hexadecanoyl-sn-glycero-3-phosphate + ADP + H(+) [RHEA:43420]
Member: diacylglycerol kinase (ATP) (EC 2.7.1.107); alkylglycerol kinase (EC 2.7.1.93). Genes: LOC101068375 (A0A674NEU5)
  a 1,2-diacyl-sn-glycerol + ATP = a 1,2-diacyl-sn-glycero-3-phosphate + ADP + H(+) [RHEA:10272]
  1,2-di-(9Z-octadecenoyl)-sn-glycerol + ATP = 1,2-di-(9Z-octadecenoyl)-sn-glycero-3-phosphate + ADP + H(+) [RHEA:40327]
  1-octadecanoyl-2-(5Z,8Z,11Z,14Z-eicosatetraenoyl)-sn-glycerol + ATP = 1-octadecanoyl-2-(5Z,8Z,11Z,14Z-eicosatetraenoyl)-sn-glycero-3-phosphate + ADP + H(+) [RHEA:40323]
  1,2-didecanoyl-sn-glycerol + ATP = 1,2-didecanoyl-sn-glycero-3-phosphate + ADP + H(+) [RHEA:43428]
  a 1-O-alkyl-sn-glycerol + ATP = a 1-O-alkyl-sn-glycero-3-phosphate + ADP + H(+) [RHEA:16937]
  1-O-alkyl-2-acyl-sn-glycerol + ATP = 1-O-alkyl-2-acyl-sn-glycero-3-phosphate + ADP + H(+) [RHEA:44072]
  1-O-hexadecyl-sn-glycerol + ATP = 1-O-hexadecyl-sn-glycero-3-phosphate + ADP + H(+) [RHEA:41672]
  1-O-hexadecyl-2-acetyl-sn-glycerol + ATP = 1-O-hexadecyl-2-acetyl-sn-glycero-3-phosphate + ADP + H(+) [RHEA:41676]
  1-O-hexadecyl-2-(5Z,8Z,11Z,14Z-eicosatetraenoyl)-sn-glycerol + ATP = 1-O-hexadecyl-2-(5Z,8Z,11Z,14Z-eicosatetraenoyl)-sn-glycero-3-phosphate + ADP + H(+) [RHEA:40403]
  1-hexadecanoyl-2-(9Z-octadecenoyl)-sn-glycerol + ATP = 1-hexadecanoyl-2-(9Z-octadecenoyl)-sn-glycero-3-phosphate + ADP + H(+) [RHEA:43416]
  1-O-hexadecyl-2-(9Z-octadecenoyl)-sn-glycerol + ATP = 1-O-hexadecyl-2-(9Z-octadecenoyl)-sn-glycero-3-phosphate + ADP + H(+) [RHEA:40407]
  1-hexadecanoyl-2-(5Z,8Z,11Z,14Z-eicosatetraenoyl)-sn-glycerol + ATP = 1-hexadecanoyl-2-(5Z,8Z,11Z,14Z-eicosatetraenoyl)-sn-glycero-3-phosphate + ADP + H(+) [RHEA:40335]
  1,2-di-(5Z,8Z,11Z,14Z)-eicosatetraenoyl-sn-glycerol + ATP = 1,2-di-(5Z,8Z,11Z,14Z)-eicosatetraenoyl-sn-glycero-3-phosphate + ADP + H(+) [RHEA:40351]
  1-eicosanoyl-2-(5Z,8Z,11Z,14Z)-eicosatetraenoyl-sn-glycerol + ATP = 1-eicosanoyl-2-(5Z,8Z,11Z,14Z)-eicosatetraenoyl-sn-glycero-3-phosphate + ADP + H(+) [RHEA:40331]
  1-octadecanoyl-2-(4Z,7Z,10Z,13Z,16Z,19Z-docosahexaenoyl)-sn-glycerol + ATP = 1-octadecanoyl-2-(4Z,7Z,10Z,13Z,16Z,19Z-docosahexaenoyl)-sn-glycero-3-phosphate + ADP + H(+) [RHEA:40359]
  1-octadecanoyl-2-(9Z-octadecenoyl)-sn-glycerol + ATP = 1-octadecanoyl-2-(9Z-octadecenoyl)-sn-glycero-3-phosphate + ADP + H(+) [RHEA:43424]
  1-(9Z-octadecenoyl)-2-hexadecanoyl-sn-glycerol + ATP = 1-(9Z)-octadecenoyl-2-hexadecanoyl-sn-glycero-3-phosphate + ADP + H(+) [RHEA:43420]
  1,2-ditetradecanoyl-sn-glycerol + ATP = 1,2-ditetradecanoyl-sn-glycero-3-phosphate + ADP + H(+) [RHEA:43444]
Member: diacylglycerol kinase (ATP) (EC 2.7.1.107); alkylglycerol kinase (EC 2.7.1.93). Genes: dgkzb (A0A674N8K4)
  a 1,2-diacyl-sn-glycerol + ATP = a 1,2-diacyl-sn-glycero-3-phosphate + ADP + H(+) [RHEA:10272]
  1,2-di-(9Z-octadecenoyl)-sn-glycerol + ATP = 1,2-di-(9Z-octadecenoyl)-sn-glycero-3-phosphate + ADP + H(+) [RHEA:40327]
  1-octadecanoyl-2-(5Z,8Z,11Z,14Z-eicosatetraenoyl)-sn-glycerol + ATP = 1-octadecanoyl-2-(5Z,8Z,11Z,14Z-eicosatetraenoyl)-sn-glycero-3-phosphate + ADP + H(+) [RHEA:40323]
  1,2-didecanoyl-sn-glycerol + ATP = 1,2-didecanoyl-sn-glycero-3-phosphate + ADP + H(+) [RHEA:43428]
  a 1-O-alkyl-sn-glycerol + ATP = a 1-O-alkyl-sn-glycero-3-phosphate + ADP + H(+) [RHEA:16937]
  1-O-alkyl-2-acyl-sn-glycerol + ATP = 1-O-alkyl-2-acyl-sn-glycero-3-phosphate + ADP + H(+) [RHEA:44072]
  1-O-hexadecyl-2-acetyl-sn-glycerol + ATP = 1-O-hexadecyl-2-acetyl-sn-glycero-3-phosphate + ADP + H(+) [RHEA:41676]
  1-O-hexadecyl-sn-glycerol + ATP = 1-O-hexadecyl-sn-glycero-3-phosphate + ADP + H(+) [RHEA:41672]
  1-O-hexadecyl-2-(5Z,8Z,11Z,14Z-eicosatetraenoyl)-sn-glycerol + ATP = 1-O-hexadecyl-2-(5Z,8Z,11Z,14Z-eicosatetraenoyl)-sn-glycero-3-phosphate + ADP + H(+) [RHEA:40403]
  1-hexadecanoyl-2-(9Z-octadecenoyl)-sn-glycerol + ATP = 1-hexadecanoyl-2-(9Z-octadecenoyl)-sn-glycero-3-phosphate + ADP + H(+) [RHEA:43416]
  1-O-hexadecyl-2-(9Z-octadecenoyl)-sn-glycerol + ATP = 1-O-hexadecyl-2-(9Z-octadecenoyl)-sn-glycero-3-phosphate + ADP + H(+) [RHEA:40407]
  1-hexadecanoyl-2-(5Z,8Z,11Z,14Z-eicosatetraenoyl)-sn-glycerol + ATP = 1-hexadecanoyl-2-(5Z,8Z,11Z,14Z-eicosatetraenoyl)-sn-glycero-3-phosphate + ADP + H(+) [RHEA:40335]
  1,2-di-(5Z,8Z,11Z,14Z)-eicosatetraenoyl-sn-glycerol + ATP = 1,2-di-(5Z,8Z,11Z,14Z)-eicosatetraenoyl-sn-glycero-3-phosphate + ADP + H(+) [RHEA:40351]
  1-eicosanoyl-2-(5Z,8Z,11Z,14Z)-eicosatetraenoyl-sn-glycerol + ATP = 1-eicosanoyl-2-(5Z,8Z,11Z,14Z)-eicosatetraenoyl-sn-glycero-3-phosphate + ADP + H(+) [RHEA:40331]
  1-octadecanoyl-2-(4Z,7Z,10Z,13Z,16Z,19Z-docosahexaenoyl)-sn-glycerol + ATP = 1-octadecanoyl-2-(4Z,7Z,10Z,13Z,16Z,19Z-docosahexaenoyl)-sn-glycero-3-phosphate + ADP + H(+) [RHEA:40359]
  1-octadecanoyl-2-(9Z-octadecenoyl)-sn-glycerol + ATP = 1-octadecanoyl-2-(9Z-octadecenoyl)-sn-glycero-3-phosphate + ADP + H(+) [RHEA:43424]
  1,2-ditetradecanoyl-sn-glycerol + ATP = 1,2-ditetradecanoyl-sn-glycero-3-phosphate + ADP + H(+) [RHEA:43444]
  1-(9Z-octadecenoyl)-2-hexadecanoyl-sn-glycerol + ATP = 1-(9Z)-octadecenoyl-2-hexadecanoyl-sn-glycero-3-phosphate + ADP + H(+) [RHEA:43420]
Member: diacylglycerol kinase (ATP) (EC 2.7.1.107); alkylglycerol kinase (EC 2.7.1.93). Genes: dgkaa (A0A674PE64)
  a 1,2-diacyl-sn-glycerol + ATP = a 1,2-diacyl-sn-glycero-3-phosphate + ADP + H(+) [RHEA:10272]
  1,2-di-(9Z-octadecenoyl)-sn-glycerol + ATP = 1,2-di-(9Z-octadecenoyl)-sn-glycero-3-phosphate + ADP + H(+) [RHEA:40327]
  1-octadecanoyl-2-(5Z,8Z,11Z,14Z-eicosatetraenoyl)-sn-glycerol + ATP = 1-octadecanoyl-2-(5Z,8Z,11Z,14Z-eicosatetraenoyl)-sn-glycero-3-phosphate + ADP + H(+) [RHEA:40323]
  1,2-didecanoyl-sn-glycerol + ATP = 1,2-didecanoyl-sn-glycero-3-phosphate + ADP + H(+) [RHEA:43428]
  1-O-hexadecyl-2-acetyl-sn-glycerol + ATP = 1-O-hexadecyl-2-acetyl-sn-glycero-3-phosphate + ADP + H(+) [RHEA:41676]
  1-O-hexadecyl-sn-glycerol + ATP = 1-O-hexadecyl-sn-glycero-3-phosphate + ADP + H(+) [RHEA:41672]
  a 1-O-alkyl-sn-glycerol + ATP = a 1-O-alkyl-sn-glycero-3-phosphate + ADP + H(+) [RHEA:16937]
  1-O-alkyl-2-acyl-sn-glycerol + ATP = 1-O-alkyl-2-acyl-sn-glycero-3-phosphate + ADP + H(+) [RHEA:44072]
  1-O-hexadecyl-2-(9Z-octadecenoyl)-sn-glycerol + ATP = 1-O-hexadecyl-2-(9Z-octadecenoyl)-sn-glycero-3-phosphate + ADP + H(+) [RHEA:40407]
  1-O-hexadecyl-2-(5Z,8Z,11Z,14Z-eicosatetraenoyl)-sn-glycerol + ATP = 1-O-hexadecyl-2-(5Z,8Z,11Z,14Z-eicosatetraenoyl)-sn-glycero-3-phosphate + ADP + H(+) [RHEA:40403]
  1-hexadecanoyl-2-(9Z-octadecenoyl)-sn-glycerol + ATP = 1-hexadecanoyl-2-(9Z-octadecenoyl)-sn-glycero-3-phosphate + ADP + H(+) [RHEA:43416]
  2-(9Z-octadecenoyl)-glycerol + ATP = 2-(9Z-octadecenoyl)-sn-glycero-3-phosphate + ADP + H(+) [RHEA:63328]
  1,2-dihexadecanoyl-sn-glycerol + ATP = 1,2-dihexadecanoyl-sn-glycero-3-phosphate + ADP + H(+) [RHEA:63324]
Member: diacylglycerol kinase (ATP) (EC 2.7.1.107); alkylglycerol kinase (EC 2.7.1.93). Genes: dgkaa (H2UR48)
  a 1,2-diacyl-sn-glycerol + ATP = a 1,2-diacyl-sn-glycero-3-phosphate + ADP + H(+) [RHEA:10272]
  1,2-di-(9Z-octadecenoyl)-sn-glycerol + ATP = 1,2-di-(9Z-octadecenoyl)-sn-glycero-3-phosphate + ADP + H(+) [RHEA:40327]
  1-octadecanoyl-2-(5Z,8Z,11Z,14Z-eicosatetraenoyl)-sn-glycerol + ATP = 1-octadecanoyl-2-(5Z,8Z,11Z,14Z-eicosatetraenoyl)-sn-glycero-3-phosphate + ADP + H(+) [RHEA:40323]
  1,2-didecanoyl-sn-glycerol + ATP = 1,2-didecanoyl-sn-glycero-3-phosphate + ADP + H(+) [RHEA:43428]
  1-O-alkyl-2-acyl-sn-glycerol + ATP = 1-O-alkyl-2-acyl-sn-glycero-3-phosphate + ADP + H(+) [RHEA:44072]
  a 1-O-alkyl-sn-glycerol + ATP = a 1-O-alkyl-sn-glycero-3-phosphate + ADP + H(+) [RHEA:16937]
  1-O-hexadecyl-2-acetyl-sn-glycerol + ATP = 1-O-hexadecyl-2-acetyl-sn-glycero-3-phosphate + ADP + H(+) [RHEA:41676]
  1-O-hexadecyl-sn-glycerol + ATP = 1-O-hexadecyl-sn-glycero-3-phosphate + ADP + H(+) [RHEA:41672]
  1-O-hexadecyl-2-(5Z,8Z,11Z,14Z-eicosatetraenoyl)-sn-glycerol + ATP = 1-O-hexadecyl-2-(5Z,8Z,11Z,14Z-eicosatetraenoyl)-sn-glycero-3-phosphate + ADP + H(+) [RHEA:40403]
  1-hexadecanoyl-2-(9Z-octadecenoyl)-sn-glycerol + ATP = 1-hexadecanoyl-2-(9Z-octadecenoyl)-sn-glycero-3-phosphate + ADP + H(+) [RHEA:43416]
  1-O-hexadecyl-2-(9Z-octadecenoyl)-sn-glycerol + ATP = 1-O-hexadecyl-2-(9Z-octadecenoyl)-sn-glycero-3-phosphate + ADP + H(+) [RHEA:40407]
  1,2-dihexadecanoyl-sn-glycerol + ATP = 1,2-dihexadecanoyl-sn-glycero-3-phosphate + ADP + H(+) [RHEA:63324]
  2-(9Z-octadecenoyl)-glycerol + ATP = 2-(9Z-octadecenoyl)-sn-glycero-3-phosphate + ADP + H(+) [RHEA:63328]
Member: diacylglycerol kinase (ATP) (EC 2.7.1.107). Genes: dgke (A0A674P274)
  a 1,2-diacyl-sn-glycerol + ATP = a 1,2-diacyl-sn-glycero-3-phosphate + ADP + H(+) [RHEA:10272]
  1,2-di-(9Z-octadecenoyl)-sn-glycerol + ATP = 1,2-di-(9Z-octadecenoyl)-sn-glycero-3-phosphate + ADP + H(+) [RHEA:40327]
  1-octadecanoyl-2-(9Z,12Z)-octadecadienoyl-sn-glycerol + ATP = 1-octadecanoyl-2-(9Z,12Z-octadecadienoyl)-sn-glycero-3-phosphate + ADP + H(+) [RHEA:40339]
  1,2-di-(5Z,8Z,11Z,14Z)-eicosatetraenoyl-sn-glycerol + ATP = 1,2-di-(5Z,8Z,11Z,14Z)-eicosatetraenoyl-sn-glycero-3-phosphate + ADP + H(+) [RHEA:40351]
  1-eicosanoyl-2-(5Z,8Z,11Z,14Z)-eicosatetraenoyl-sn-glycerol + ATP = 1-eicosanoyl-2-(5Z,8Z,11Z,14Z)-eicosatetraenoyl-sn-glycero-3-phosphate + ADP + H(+) [RHEA:40331]
  1-hexadecanoyl-2-(5Z,8Z,11Z,14Z-eicosatetraenoyl)-sn-glycerol + ATP = 1-hexadecanoyl-2-(5Z,8Z,11Z,14Z-eicosatetraenoyl)-sn-glycero-3-phosphate + ADP + H(+) [RHEA:40335]
  1,2-di-(9Z,12Z-octadecadienoyl)-sn-glycerol + ATP = 1,2-di-(9Z,12Z-octadecadienoyl)-sn-glycero-3-phosphate + ADP + H(+) [RHEA:40355]
Member: diacylglycerol O-acyltransferase (EC 2.3.1.20); retinol O-fatty-acyltransferase (EC 2.3.1.76). Genes: dgat1a (A0A674NH90)
  an acyl-CoA + a 1,2-diacyl-sn-glycerol = a triacyl-sn-glycerol + CoA [RHEA:10868]
  hexadecane-1,2-diol + 2 hexadecanoyl-CoA = 1,2-O,O-dihexadecanoyl-1,2-hexadecanediol + 2 CoA [RHEA:38211]
  2,3-di-(9Z)-octadecenoyl-sn-glycerol + (9Z)-octadecenoyl-CoA = 1,2,3-tri-(9Z-octadecenoyl)-glycerol + CoA [RHEA:38439]
  1,2-di-(9Z-octadecenoyl)-sn-glycerol + hexadecanoyl-CoA = 1,2-di-(9Z)-octadecenoyl-3-hexadecanoyl-sn-glycerol + CoA [RHEA:38163]
  2-(9Z-octadecenoyl)-glycerol + (9Z)-octadecenoyl-CoA = 1,2-di-(9Z-octadecenoyl)-sn-glycerol + CoA [RHEA:37911]
  1-(9Z-octadecenoyl)-glycerol + (9Z)-octadecenoyl-CoA = 1,2-di-(9Z-octadecenoyl)-glycerol + CoA [RHEA:37915]
  all-trans-retinol + hexadecanoyl-CoA = all-trans-retinyl hexadecanoate + CoA [RHEA:38175]
  1,2-di-(9Z-octadecenoyl)-sn-glycerol + (9Z)-octadecenoyl-CoA = 1,2,3-tri-(9Z-octadecenoyl)-glycerol + CoA [RHEA:38219]
  1,3-di-(9Z-octadecenoyl)-glycerol + (9Z)-octadecenoyl-CoA = 1,2,3-tri-(9Z-octadecenoyl)-glycerol + CoA [RHEA:38435]
  hexadecan-1-ol + hexadecanoyl-CoA = hexadecyl hexadecanoate + CoA [RHEA:38167]
  1-octadecanoyl-2-(5Z,8Z,11Z,14Z-eicosatetraenoyl)-sn-glycerol + (9Z)-octadecenoyl-CoA = 1-octadecanoyl-2-(5Z,8Z,11Z,14Z)-eicosatetraenoyl-3-(9Z)-octadecenoyl-sn-glycerol + CoA [RHEA:38307]
  13-cis-retinol + hexadecanoyl-CoA = 13-cis-retinyl hexadecanoate + CoA [RHEA:55296]
  1,2-di-(9Z-octadecenoyl)-glycerol + (9Z)-octadecenoate + H(+) = 1,2,3-tri-(9Z-octadecenoyl)-glycerol + H2O [RHEA:38379]
  hexadecane-1,2-diol + hexadecanoyl-CoA = 2-hydroxyhexadecyl hexadecanoate + CoA [RHEA:38171]
  all-trans-retinol + an acyl-CoA = an all-trans-retinyl ester + CoA [RHEA:11488]
  1-O-(9Z-octadecyl)-3-(9Z-octadecenoyl)-glycerol + (9Z)-octadecenoyl-CoA = 1-O-(9Z-octadecenyl)-2,3-di-(9Z-octadecenoyl)glycerol + CoA [RHEA:55344]
  1-O-(9Z-octadecenyl)-glycerol + (9Z)-octadecenoyl-CoA = 1-O-(9Z-octadecyl)-3-(9Z-octadecenoyl)-glycerol + CoA [RHEA:55340]
  2-(9Z-octadecenoyl)-glycerol + hexadecanoyl-CoA = 1-hexadecanoyl-2-(9Z-octadecenoyl)-sn-glycerol + CoA [RHEA:38071]
Member: diacylglycerol O-acyltransferase (EC 2.3.1.20); retinol O-fatty-acyltransferase (EC 2.3.1.76). Genes: dgat1a (A0A674MKV7)
  2-(9Z-octadecenoyl)-glycerol + hexadecanoyl-CoA = 1-hexadecanoyl-2-(9Z-octadecenoyl)-sn-glycerol + CoA [RHEA:38071]
  an acyl-CoA + a 1,2-diacyl-sn-glycerol = a triacyl-sn-glycerol + CoA [RHEA:10868]
  1,2-di-(9Z-octadecenoyl)-sn-glycerol + (9Z)-octadecenoyl-CoA = 1,2,3-tri-(9Z-octadecenoyl)-glycerol + CoA [RHEA:38219]
  1-O-(9Z-octadecenyl)-glycerol + (9Z)-octadecenoyl-CoA = 1-O-(9Z-octadecyl)-3-(9Z-octadecenoyl)-glycerol + CoA [RHEA:55340]
  1,2-di-(9Z-octadecenoyl)-glycerol + (9Z)-octadecenoate + H(+) = 1,2,3-tri-(9Z-octadecenoyl)-glycerol + H2O [RHEA:38379]
  hexadecan-1-ol + hexadecanoyl-CoA = hexadecyl hexadecanoate + CoA [RHEA:38167]
  13-cis-retinol + hexadecanoyl-CoA = 13-cis-retinyl hexadecanoate + CoA [RHEA:55296]
  2,3-di-(9Z)-octadecenoyl-sn-glycerol + (9Z)-octadecenoyl-CoA = 1,2,3-tri-(9Z-octadecenoyl)-glycerol + CoA [RHEA:38439]
  1-octadecanoyl-2-(5Z,8Z,11Z,14Z-eicosatetraenoyl)-sn-glycerol + (9Z)-octadecenoyl-CoA = 1-octadecanoyl-2-(5Z,8Z,11Z,14Z)-eicosatetraenoyl-3-(9Z)-octadecenoyl-sn-glycerol + CoA [RHEA:38307]
  all-trans-retinol + an acyl-CoA = an all-trans-retinyl ester + CoA [RHEA:11488]
  hexadecane-1,2-diol + 2 hexadecanoyl-CoA = 1,2-O,O-dihexadecanoyl-1,2-hexadecanediol + 2 CoA [RHEA:38211]
  2-(9Z-octadecenoyl)-glycerol + (9Z)-octadecenoyl-CoA = 1,2-di-(9Z-octadecenoyl)-sn-glycerol + CoA [RHEA:37911]
  1-(9Z-octadecenoyl)-glycerol + (9Z)-octadecenoyl-CoA = 1,2-di-(9Z-octadecenoyl)-glycerol + CoA [RHEA:37915]
  hexadecane-1,2-diol + hexadecanoyl-CoA = 2-hydroxyhexadecyl hexadecanoate + CoA [RHEA:38171]
  1-O-(9Z-octadecyl)-3-(9Z-octadecenoyl)-glycerol + (9Z)-octadecenoyl-CoA = 1-O-(9Z-octadecenyl)-2,3-di-(9Z-octadecenoyl)glycerol + CoA [RHEA:55344]
  all-trans-retinol + hexadecanoyl-CoA = all-trans-retinyl hexadecanoate + CoA [RHEA:38175]
  1,3-di-(9Z-octadecenoyl)-glycerol + (9Z)-octadecenoyl-CoA = 1,2,3-tri-(9Z-octadecenoyl)-glycerol + CoA [RHEA:38435]
  1,2-di-(9Z-octadecenoyl)-sn-glycerol + hexadecanoyl-CoA = 1,2-di-(9Z)-octadecenoyl-3-hexadecanoyl-sn-glycerol + CoA [RHEA:38163]
Member: diacylglycerol O-acyltransferase (EC 2.3.1.20); retinol O-fatty-acyltransferase (EC 2.3.1.76). Genes: dgat1a (A0A3B5KLE2)
  1,2-di-(9Z-octadecenoyl)-sn-glycerol + hexadecanoyl-CoA = 1,2-di-(9Z)-octadecenoyl-3-hexadecanoyl-sn-glycerol + CoA [RHEA:38163]
  2,3-di-(9Z)-octadecenoyl-sn-glycerol + (9Z)-octadecenoyl-CoA = 1,2,3-tri-(9Z-octadecenoyl)-glycerol + CoA [RHEA:38439]
  2-(9Z-octadecenoyl)-glycerol + hexadecanoyl-CoA = 1-hexadecanoyl-2-(9Z-octadecenoyl)-sn-glycerol + CoA [RHEA:38071]
  2-(9Z-octadecenoyl)-glycerol + (9Z)-octadecenoyl-CoA = 1,2-di-(9Z-octadecenoyl)-sn-glycerol + CoA [RHEA:37911]
  1-(9Z-octadecenoyl)-glycerol + (9Z)-octadecenoyl-CoA = 1,2-di-(9Z-octadecenoyl)-glycerol + CoA [RHEA:37915]
  1,3-di-(9Z-octadecenoyl)-glycerol + (9Z)-octadecenoyl-CoA = 1,2,3-tri-(9Z-octadecenoyl)-glycerol + CoA [RHEA:38435]
  1,2-di-(9Z-octadecenoyl)-sn-glycerol + (9Z)-octadecenoyl-CoA = 1,2,3-tri-(9Z-octadecenoyl)-glycerol + CoA [RHEA:38219]
  1-O-(9Z-octadecyl)-3-(9Z-octadecenoyl)-glycerol + (9Z)-octadecenoyl-CoA = 1-O-(9Z-octadecenyl)-2,3-di-(9Z-octadecenoyl)glycerol + CoA [RHEA:55344]
  an acyl-CoA + a 1,2-diacyl-sn-glycerol = a triacyl-sn-glycerol + CoA [RHEA:10868]
  1-O-(9Z-octadecenyl)-glycerol + (9Z)-octadecenoyl-CoA = 1-O-(9Z-octadecyl)-3-(9Z-octadecenoyl)-glycerol + CoA [RHEA:55340]
  all-trans-retinol + an acyl-CoA = an all-trans-retinyl ester + CoA [RHEA:11488]
  1-octadecanoyl-2-(5Z,8Z,11Z,14Z-eicosatetraenoyl)-sn-glycerol + (9Z)-octadecenoyl-CoA = 1-octadecanoyl-2-(5Z,8Z,11Z,14Z)-eicosatetraenoyl-3-(9Z)-octadecenoyl-sn-glycerol + CoA [RHEA:38307]
  all-trans-retinol + hexadecanoyl-CoA = all-trans-retinyl hexadecanoate + CoA [RHEA:38175]
  hexadecane-1,2-diol + hexadecanoyl-CoA = 2-hydroxyhexadecyl hexadecanoate + CoA [RHEA:38171]
  1,2-di-(9Z-octadecenoyl)-glycerol + (9Z)-octadecenoate + H(+) = 1,2,3-tri-(9Z-octadecenoyl)-glycerol + H2O [RHEA:38379]
  hexadecane-1,2-diol + 2 hexadecanoyl-CoA = 1,2-O,O-dihexadecanoyl-1,2-hexadecanediol + 2 CoA [RHEA:38211]
  13-cis-retinol + hexadecanoyl-CoA = 13-cis-retinyl hexadecanoate + CoA [RHEA:55296]
  hexadecan-1-ol + hexadecanoyl-CoA = hexadecyl hexadecanoate + CoA [RHEA:38167]
Member: retinol O-fatty-acyltransferase (EC 2.3.1.76); diacylglycerol O-acyltransferase (EC 2.3.1.20). Genes: dgat1a (A0A674NX29)
  1,2-di-(9Z-octadecenoyl)-sn-glycerol + (9Z)-octadecenoyl-CoA = 1,2,3-tri-(9Z-octadecenoyl)-glycerol + CoA [RHEA:38219]
  all-trans-retinol + an acyl-CoA = an all-trans-retinyl ester + CoA [RHEA:11488]
  1-octadecanoyl-2-(5Z,8Z,11Z,14Z-eicosatetraenoyl)-sn-glycerol + (9Z)-octadecenoyl-CoA = 1-octadecanoyl-2-(5Z,8Z,11Z,14Z)-eicosatetraenoyl-3-(9Z)-octadecenoyl-sn-glycerol + CoA [RHEA:38307]
  1-O-(9Z-octadecenyl)-glycerol + (9Z)-octadecenoyl-CoA = 1-O-(9Z-octadecyl)-3-(9Z-octadecenoyl)-glycerol + CoA [RHEA:55340]
  1,2-di-(9Z-octadecenoyl)-glycerol + (9Z)-octadecenoate + H(+) = 1,2,3-tri-(9Z-octadecenoyl)-glycerol + H2O [RHEA:38379]
  2-(9Z-octadecenoyl)-glycerol + hexadecanoyl-CoA = 1-hexadecanoyl-2-(9Z-octadecenoyl)-sn-glycerol + CoA [RHEA:38071]
  1,3-di-(9Z-octadecenoyl)-glycerol + (9Z)-octadecenoyl-CoA = 1,2,3-tri-(9Z-octadecenoyl)-glycerol + CoA [RHEA:38435]
  hexadecane-1,2-diol + 2 hexadecanoyl-CoA = 1,2-O,O-dihexadecanoyl-1,2-hexadecanediol + 2 CoA [RHEA:38211]
  1-O-(9Z-octadecyl)-3-(9Z-octadecenoyl)-glycerol + (9Z)-octadecenoyl-CoA = 1-O-(9Z-octadecenyl)-2,3-di-(9Z-octadecenoyl)glycerol + CoA [RHEA:55344]
  2,3-di-(9Z)-octadecenoyl-sn-glycerol + (9Z)-octadecenoyl-CoA = 1,2,3-tri-(9Z-octadecenoyl)-glycerol + CoA [RHEA:38439]
  1,2-di-(9Z-octadecenoyl)-sn-glycerol + hexadecanoyl-CoA = 1,2-di-(9Z)-octadecenoyl-3-hexadecanoyl-sn-glycerol + CoA [RHEA:38163]
  hexadecan-1-ol + hexadecanoyl-CoA = hexadecyl hexadecanoate + CoA [RHEA:38167]
  2-(9Z-octadecenoyl)-glycerol + (9Z)-octadecenoyl-CoA = 1,2-di-(9Z-octadecenoyl)-sn-glycerol + CoA [RHEA:37911]
  1-(9Z-octadecenoyl)-glycerol + (9Z)-octadecenoyl-CoA = 1,2-di-(9Z-octadecenoyl)-glycerol + CoA [RHEA:37915]
  13-cis-retinol + hexadecanoyl-CoA = 13-cis-retinyl hexadecanoate + CoA [RHEA:55296]
  an acyl-CoA + a 1,2-diacyl-sn-glycerol = a triacyl-sn-glycerol + CoA [RHEA:10868]
  hexadecane-1,2-diol + hexadecanoyl-CoA = 2-hydroxyhexadecyl hexadecanoate + CoA [RHEA:38171]
  all-trans-retinol + hexadecanoyl-CoA = all-trans-retinyl hexadecanoate + CoA [RHEA:38175]
Member: retinol O-fatty-acyltransferase (EC 2.3.1.76); diacylglycerol O-acyltransferase (EC 2.3.1.20). Genes: dgat1b (A0A674P600)
  1,3-di-(9Z-octadecenoyl)-glycerol + (9Z)-octadecenoyl-CoA = 1,2,3-tri-(9Z-octadecenoyl)-glycerol + CoA [RHEA:38435]
  all-trans-retinol + an acyl-CoA = an all-trans-retinyl ester + CoA [RHEA:11488]
  1,2-di-(9Z-octadecenoyl)-glycerol + (9Z)-octadecenoate + H(+) = 1,2,3-tri-(9Z-octadecenoyl)-glycerol + H2O [RHEA:38379]
  hexadecane-1,2-diol + hexadecanoyl-CoA = 2-hydroxyhexadecyl hexadecanoate + CoA [RHEA:38171]
  2-(9Z-octadecenoyl)-glycerol + hexadecanoyl-CoA = 1-hexadecanoyl-2-(9Z-octadecenoyl)-sn-glycerol + CoA [RHEA:38071]
  hexadecan-1-ol + hexadecanoyl-CoA = hexadecyl hexadecanoate + CoA [RHEA:38167]
  1-octadecanoyl-2-(5Z,8Z,11Z,14Z-eicosatetraenoyl)-sn-glycerol + (9Z)-octadecenoyl-CoA = 1-octadecanoyl-2-(5Z,8Z,11Z,14Z)-eicosatetraenoyl-3-(9Z)-octadecenoyl-sn-glycerol + CoA [RHEA:38307]
  1-O-(9Z-octadecenyl)-glycerol + (9Z)-octadecenoyl-CoA = 1-O-(9Z-octadecyl)-3-(9Z-octadecenoyl)-glycerol + CoA [RHEA:55340]
  hexadecane-1,2-diol + 2 hexadecanoyl-CoA = 1,2-O,O-dihexadecanoyl-1,2-hexadecanediol + 2 CoA [RHEA:38211]
  2,3-di-(9Z)-octadecenoyl-sn-glycerol + (9Z)-octadecenoyl-CoA = 1,2,3-tri-(9Z-octadecenoyl)-glycerol + CoA [RHEA:38439]
  1,2-di-(9Z-octadecenoyl)-sn-glycerol + hexadecanoyl-CoA = 1,2-di-(9Z)-octadecenoyl-3-hexadecanoyl-sn-glycerol + CoA [RHEA:38163]
  2-(9Z-octadecenoyl)-glycerol + (9Z)-octadecenoyl-CoA = 1,2-di-(9Z-octadecenoyl)-sn-glycerol + CoA [RHEA:37911]
  1-(9Z-octadecenoyl)-glycerol + (9Z)-octadecenoyl-CoA = 1,2-di-(9Z-octadecenoyl)-glycerol + CoA [RHEA:37915]
  1-O-(9Z-octadecyl)-3-(9Z-octadecenoyl)-glycerol + (9Z)-octadecenoyl-CoA = 1-O-(9Z-octadecenyl)-2,3-di-(9Z-octadecenoyl)glycerol + CoA [RHEA:55344]
  1,2-di-(9Z-octadecenoyl)-sn-glycerol + (9Z)-octadecenoyl-CoA = 1,2,3-tri-(9Z-octadecenoyl)-glycerol + CoA [RHEA:38219]
  13-cis-retinol + hexadecanoyl-CoA = 13-cis-retinyl hexadecanoate + CoA [RHEA:55296]
  all-trans-retinol + hexadecanoyl-CoA = all-trans-retinyl hexadecanoate + CoA [RHEA:38175]
  an acyl-CoA + a 1,2-diacyl-sn-glycerol = a triacyl-sn-glycerol + CoA [RHEA:10868]
Member: diacylglycerol kinase (ATP) (EC 2.7.1.107). Genes: si:dkey-172j4.3 (H2RXV5), dgkq (H2S103)
  1,2-di-(9Z-octadecenoyl)-sn-glycerol + ATP = 1,2-di-(9Z-octadecenoyl)-sn-glycero-3-phosphate + ADP + H(+) [RHEA:40327]
  a 1,2-diacyl-sn-glycerol + ATP = a 1,2-diacyl-sn-glycero-3-phosphate + ADP + H(+) [RHEA:10272]
Member: diacylglycerol kinase (ATP) (EC 2.7.1.107); acylglycerol kinase (EC 2.7.1.94); ceramide kinase (EC 2.7.1.138). Genes: agk (H2SC60)
  1,2-di-(9Z-octadecenoyl)-sn-glycerol + ATP = 1,2-di-(9Z-octadecenoyl)-sn-glycero-3-phosphate + ADP + H(+) [RHEA:40327]
  a 1,2-diacyl-sn-glycerol + ATP = a 1,2-diacyl-sn-glycero-3-phosphate + ADP + H(+) [RHEA:10272]
  a monoacylglycerol + ATP = a monoacyl-sn-glycero-3-phosphate + ADP + H(+) [RHEA:19293]
  1-(9Z-octadecenoyl)-sn-glycerol + ATP = 1-(9Z-octadecenoyl)-sn-glycero-3-phosphate + ADP + H(+) [RHEA:41079]
  an N-acylsphing-4-enine + ATP = an N-acylsphing-4-enine 1-phosphate + ADP + H(+) [RHEA:17929]
  a 1-acyl-sn-glycerol + ATP = a 1-acyl-sn-glycero-3-phosphate + ADP + H(+) [RHEA:33747]
  1-(5Z,8Z,11Z,14Z-eicosatetraenoyl)-sn-glycerol + ATP = 1-(5Z,8Z,11Z,14Z-eicosatetraenoyl)-sn-glycero-3-phosphate + ADP + H(+) [RHEA:43328]
  a 2-acylglycerol + ATP = a 2-acyl-sn-glycerol 3-phosphate + ADP + H(+) [RHEA:39847]
  1-hexadecanoyl-sn-glycerol + ATP = 1-hexadecanoyl-sn-glycero-3-phosphate + ADP + H(+) [RHEA:43308]
  N-(hexanoyl)sphing-4-enine + ATP = N-hexanoylsphing-4-enine 1-phosphate + ADP + H(+) [RHEA:43312]
  2-(5Z,8Z,11Z,14Z-eicosatetraenoyl)-glycerol + ATP = 2-(5Z,8Z,11Z,14Z-eicosatetraenoyl)-sn-glycero-3-phosphate + ADP + H(+) [RHEA:43316]
